Glutamate biosynthesis IV

Organism: Chlamydomonas reinhardtii
Source: Plant Reactome R-CRE-1119535; GO: L-glutamate biosynthetic process (GO:0097054)

Inferred computationally, by protein orthology, from the curated rice pathway; names of forms and residue numbers follow that pathway's proteins.

Parent pathway: Amino acid biosynthesis

Steps:

(1) glutamate synthesis (NADH dependent) plastidic
Reaction: NADH + H+ + L-Gln + 2OG → NAD+ + 2 L-Glu
Location: plastid stroma
Enzyme or catalyst: CHLRE_13g592200v5, glutamate synthase (NADH) activity (EC 1.4.1.14)
Where:
  L-Gln = L-glutamine zwitterion
  2OG = 2-oxoglutarate(2-)
  L-Glu = L-glutamate(1-)
Follows, from another pathway: Formation of L-Gln from L-Glu in cytosol (in Glutamine biosynthesis I)

Participating genes (1): CHLRE_13g592200v5